Organism: Roseomonas mucosa. Proteins placed by automatic annotation (unreviewed entries).

Member: L-erythrulose-1-phosphate isomerase (EC 5.3.1.33). Genes: tpiA (APZ41_013530, A0A1S8D503)
  L-erythrulose 1-phosphate = D-erythrulose 4-phosphate [RHEA:49588]

Pathway: erythritol degradation (carbohydrate metabolism) in Roseomonas mucosa.
